Organism: Parafannyhessea umbonata. Proteins placed by automatic annotation (unreviewed entries).

Sub-pathway: acetyl-CoA from acetate
Step 1 of 2: acetate kinase (EC 2.7.2.1). Genes: ackA (SAMN04487824_10846, A0A1G6KIU2)
  acetate + ATP = acetyl phosphate + ADP [RHEA:11352]

Pathway: acetyl-CoA biosynthesis (metabolic intermediate biosynthesis) in Parafannyhessea umbonata.
